One subsystem of EMBL GEMs Marivita hallyeonensis DSM 29431, a genome-scale metabolic model of Marivita hallyeonensis DSM 29431: 23 reactions and 32 genes.
The model file names no subsystems; reactions are grouped by the subsystem or pathway that their identifiers have in BiGG, VMH, KEGG or MetaCyc, so a group may be only a fragment of its pathway.

1. Enolase, EC 4.2.1.11
   D-Glycerate 2-phosphate <=> H2O + Phosphoenolpyruvate  (cytosol)
   Genes: WP_072778847.1

2. Pyruvate kinase, EC 2.7.1.40
   ADP + H+ + Phosphoenolpyruvate => ATP + Pyruvate  (cytosol)
   Genes: WP_072777174.1 or WP_072779492.1

3. Pyruvate dehydrogenase, EC 2.3.1.12
   Coenzyme A + Nicotinamide adenine dinucleotide + Pyruvate => Acetyl-CoA + CO2 + Nicotinamide adenine dinucleotide - reduced  (cytosol)
   Genes: (WP_072779410.1 and WP_072779949.1 and WP_072779950.1) or (WP_072779948.1 and WP_072779949.1 and WP_072779950.1)

4. Pyruvate-ferredoxin oxidoreductase, EC 1.2.7.1, 1.2.7.11
   Coenzyme A + Pyruvate + 2 Oxidized ferredoxin => Acetyl-CoA + CO2 + H+ + 2 Reduced ferredoxin  (cytosol)

5. Phosphoenolpyruvate synthase, EC 2.7.9.2
   ATP + H2O + Pyruvate => AMP + 2 H+ + Phosphoenolpyruvate + Phosphate  (cytosol)
   Genes: WP_072776291.1

6. Fructose-bisphosphate aldolase, EC 4.1.2.13
   D-Fructose 1,6-bisphosphate <=> Dihydroxyacetone phosphate + Glyceraldehyde 3-phosphate  (cytosol)
   Genes: WP_072777253.1 or WP_072778940.1

7. Triose-phosphate isomerase, EC 5.3.1.1
   Dihydroxyacetone phosphate <=> Glyceraldehyde 3-phosphate  (cytosol)
   Genes: WP_072777152.1 or WP_072777471.1

8. Glyceraldehyde-3-phosphate dehydrogenase, EC 1.2.1.59
   Glyceraldehyde 3-phosphate + Nicotinamide adenine dinucleotide + Phosphate <=> 3-Phospho-D-glyceroyl phosphate + H+ + Nicotinamide adenine dinucleotide - reduced  (cytosol)
   Genes: WP_072776426.1 or WP_072776797.1 or WP_072777432.1

9. Glyceraldehyde-3-phosphate dehydrogenase (NAD(P)+) (phosphorylating), EC 1.2.1.59
   3-Phospho-D-glyceroyl phosphate + H+ + Nicotinamide adenine dinucleotide phosphate - reduced => Glyceraldehyde 3-phosphate + Nicotinamide adenine dinucleotide phosphate + Phosphate  (cytosol)
   Genes: WP_072776797.1 or WP_072777432.1

10. Phosphoglycerate kinase, EC 2.7.2.3
   3-Phospho-D-glycerate + ATP <=> 3-Phospho-D-glyceroyl phosphate + ADP  (cytosol)
   Genes: WP_072777152.1

11. Fructose-bisphosphatase, EC 3.1.3.11
   D-Fructose 1,6-bisphosphate + H2O => D-Fructose 6-phosphate + Phosphate  (cytosol)
   Genes: WP_072776064.1 or WP_072776156.1

12. Glucose 6 phosphate isomerase, EC 5.3.1.9
   Beta D glucose 6 phosphate <=> D-Fructose 6-phosphate  (cytosol)
   Genes: WP_072778838.1

13. Glucose-6-phosphate isomerase, EC 5.3.1.9
   D-Glucose 6-phosphate <=> D-Fructose 6-phosphate  (cytosol)
   Genes: WP_072778838.1

14. Glycine-cleavage complex, EC 1.8.1.4
   Nicotinamide adenine dinucleotide + Dihydrolipolprotein => H+ + Nicotinamide adenine dinucleotide - reduced + Lipoylprotein  (cytosol)
   Genes: WP_072775961.1

15. Hexokinase (D-glucose:ATP), EC 2.7.1.2
   ATP + D-Glucose => ADP + D-Glucose 6-phosphate + H+  (cytosol)
   Genes: WP_072775734.1 or WP_072776777.1

16. PEPCK re, EC 4.1.1.32
   GTP + Oxaloacetate => CO2 + GDP + Phosphoenolpyruvate  (cytosol)
   Genes: WP_072779473.1

17. Phosphoglycerate mutase, EC 5.4.2.12
   D-Glycerate 2-phosphate <=> 3-Phospho-D-glycerate  (cytosol)
   Genes: WP_072776139.1 or WP_072778268.1 or WP_072779836.1

18. 1,4-alpha-glucan branching enzyme (glycogen -> bglycogen), EC 2.4.1.18
   Glycogen => Branching glycogen  (cytosol)
   Genes: WP_072779401.1

19. Glycogen phosphorylase, EC 2.4.1.1
   Branching glycogen + Phosphate => D-Glucose 1-phosphate  (cytosol)
   Genes: WP_084066271.1

20. Glucose-1-phosphate adenylyltransferase, EC 2.7.7.27
   ATP + D-Glucose 1-phosphate + H+ => ADPglucose + Diphosphate  (cytosol)
   Genes: WP_072777639.1 or WP_072779400.1

21. Glycogen synthase (ADPGlc), EC 2.4.1.21
   ADPglucose => ADP + Glycogen + H+  (cytosol)
   Genes: WP_072779191.1 or WP_072779399.1

22. Glycogen phosphorylase
   Glycogen + Phosphate => D-Glucose 1-phosphate  (cytosol)
   Genes: WP_072779401.1 or WP_084066271.1

23. Glycogen debranching enzyme (bglycogen -> glycogen), EC 2.4.1.18
   Branching glycogen => Glycogen  (cytosol)
   Genes: WP_072779398.1

Subsystem: Glycolysis / Gluconeogenesis